Photosynthesis > photorespiration > aminotransferase activities
Brassica rapa, MapMan bin assignment (PLAZA 5.0)

Identifier: 1.3.3
Parent bin: Photosynthesis > photorespiration
Child terms with annotated genes: Photosynthesis > photorespiration > aminotransferase activities > glutamate-glyoxylate transaminase (4); Photosynthesis > photorespiration > aminotransferase activities > serine-glyoxylate transaminase (2)

Photosynthesis > photorespiration > aminotransferase activities > glutamate-glyoxylate transaminase (4):
BraA07t29146Z, BraA07t31263Z, BraA08t34755Z, BraA09t39637Z

Photosynthesis > photorespiration > aminotransferase activities > serine-glyoxylate transaminase (2):
BraA03t13629Z BraA09t36682Z
